A KEGG organism pathway
Organism: Achromobacter veterisilvae (Prokaryotes > Bacteria > Betaproteobacteria > Achromobacter)
The steps and any description are KEGG's general ones. This genome's genes are matched to them by orthology.
Only part of this genome's gene assignments is listed here.

[Reactions]
D-Alanine + (DAG)1 (Glc)2 (GlcNAc)1 (Gro)2 (*)1 (P)2 => (Ala)1 (DAG)1 (Glc)2 (GlcNAc)1 (Gro)2 (*)1 (P)2. ATP + D-Alanine + G13185 <=> AMP + Diphosphate + G13186 (R12812, EC 6.1.1.13). Catalysed by D-alanine--poly(phosphoribitol) ligase subunit 1: WHX56_08045.
D-Alanine + (DAG)1 (Gal)2 (Glc)1 (Gro)2 (*)1 (P)2 => (Ala)1 (DAG)1 (Gal)2 (Glc)1 (Gro)2 (*)1 (P)2. ATP + D-Alanine + G13192 <=> AMP + Diphosphate + G13193 (R12904, EC 6.1.1.13). Catalysed by D-alanine--poly(phosphoribitol) ligase subunit 1: WHX56_08045.
D-Alanine + alpha-Glycosylated WTA => (Ala)1 (Glc)1 (GlcNAc)1 (Gro)2 (ManNAc)1 (*)1 (P)2 (PP-Und)1. ATP + D-Alanine + alpha-Glycosylated WTA <=> AMP + Diphosphate + G13180 (R12863, EC 6.1.1.13). Catalysed by D-alanine--poly(phosphoribitol) ligase subunit 1: WHX56_08045.
D-Alanine + beta-Glycosylated WTA => (Ala)1 (Glc)1 (GlcNAc)1 (Gro)1 (ManNAc)1 (Rib-ol)2 (*)1 (P)3 (PP-Und)1. ATP + D-Alanine + beta-Glycosylated WTA <=> AMP + Diphosphate + G13171 (R12867, EC 6.1.1.13). Catalysed by D-alanine--poly(phosphoribitol) ligase subunit 1: WHX56_08045.
D-Alanine + alpha-O-GlcNAcylated WTA => (Ala)1 (GlcNAc)2 (Gro)2 (ManNAc)1 (Rib-ol)1 (*)1 (P)3 (PP-Und)1. ATP + D-Alanine + alpha-O-GlcNAcylated WTA <=> AMP + Diphosphate + G13175 (R12871, EC 6.1.1.13). Catalysed by D-alanine--poly(phosphoribitol) ligase subunit 1: WHX56_08045.
D-Alanine + beta-O-GlcNAcylated WTA => (Ala)1 (GlcNAc)2 (Gro)2 (ManNAc)1 (Rib-ol)1 (*)1 (P)3 (PP-Und)1. ATP + D-Alanine + beta-O-GlcNAcylated WTA <=> AMP + Diphosphate + G13177 (R12873, EC 6.1.1.13). Catalysed by D-alanine--poly(phosphoribitol) ligase subunit 1: WHX56_08045.
D-Alanine + (GlcNAc)2 (Gro)2 (ManNAc)1 (Rib-ol)1 (*)1 (P)3 (PP-Und)1 => (Ala)1 (GlcNAc)2 (Gro)2 (ManNAc)1 (Rib-ol)1 (*)1 (P)3 (PP-Und)1. ATP + D-Alanine + G13178 <=> AMP + Diphosphate + G13179 (R12875, EC 6.1.1.13). Catalysed by D-alanine--poly(phosphoribitol) ligase subunit 1: WHX56_08045.

This pathway is Teichoic acid biosynthesis - Achromobacter veterisilvae.
KEGG pathway avh00552
Class: Metabolism > Glycan biosynthesis and metabolism
